Heme O biosynthesis in Desertihabitans brevis

Class: Porphyrin-containing compound metabolism. Proteins placed by automatic annotation (unreviewed entries).

Sub-pathway: heme O from protoheme
Step 1 of 1: heme o synthase (EC 2.5.1.141). Genes: ctaB (DT076_03730, A0A367YXC5)
  heme b + (2E,6E)-farnesyl diphosphate + H2O = Fe(II)-heme o + diphosphate [RHEA:28070]
